Organism: Nitrospirillum amazonense CBAmc, genome GCF_000730165.1 (Alphaproteobacteria); 11 of 11 orthologous groups of one pathway present.

- MurA, UDP-N-acetylglucosamine enolpyruvyl transferase (COG0766; EC 2.5.1.7): Y958_RS20785 (WP_088873774.1, 427 aa), Y958_RS27265 (WP_088874987.1, 420 aa)
- MurB, UDP-N-acetylmuramate dehydrogenase (COG0812; 1.3.1.98): Y958_RS10025 (WP_244909257.1, 316 aa)
- MurC, UDP-N-acetylmuramate-alanine ligase (COG0773; EC 6.3.2.8): Y958_RS10020 (WP_088871864.1, 476 aa)
- MurD, UDP-N-acetylmuramoylalanine-D-glutamate ligase (COG0771; EC 6.3.2.9): Y958_RS10005 (WP_088871862.1, 479 aa)
- MurE, UDP-N-acetylmuramyl tripeptide synthase (COG0769; EC 6.3.2.13): Y958_RS09990 (WP_244909256.1, 493 aa)
- MurF, UDP-N-acetylmuramyl pentapeptide synthase (COG0770; EC 6.3.2.10): Y958_RS09995 (WP_088871861.1, 486 aa)
- Rfe, UDP-N-acetylmuramyl pentapeptide phosphotransferase/UDP-N-acetylglucosamine-1-phosphate transferase (COG0472; EC 2.7.8.13): Y958_RS10000 (WP_004273288.1, 361 aa), Y958_RS14425 (WP_088872785.1, 339 aa)
- MurG, UDP-N-acetylglucosamine:LPS N-acetylglucosamine transferase (COG0707; EC 2.4.1.227): Y958_RS10015 (WP_088871863.1, 363 aa)
- MurI, Glutamate racemase (COG0796; EC 5.1.1.3): Y958_RS01105 (WP_244909320.1, 283 aa)
- DdlA, D-alanine-D-alanine ligase (COG1181; EC 6.3.2.4): Y958_RS10030 (WP_088871866.1, 310 aa)
- Alr, Alanine racemase (COG0787; EC 5.1.1.1): Y958_RS16995 (WP_244909563.1, 386 aa)

Pathway or system: Mureine biosynthesis.
